UMP biosynthesis via de novo pathway in Methyloceanibacter methanicus

Class: Pyrimidine metabolism. Proteins placed by automatic annotation (unreviewed entries).

Sub-pathway: (S)-dihydroorotate from bicarbonate
Step 1 of 3: carbamoyl-phosphate synthase (glutamine-hydrolyzing) (EC 6.3.5.5); glutaminase (EC 3.5.1.2). Genes: carA (AUC68_11060, A0A1E3VXB2)
  hydrogencarbonate + L-glutamine + 2 ATP + H2O = carbamoyl phosphate + L-glutamate + 2 ADP + phosphate + 2 H(+) [RHEA:18633]
  L-glutamine + H2O = L-glutamate + NH4(+) [RHEA:15889]
Step 1 of 3: carbamoyl-phosphate synthase (glutamine-hydrolyzing) (EC 6.3.5.5); carbamoyl-phosphate synthase (ammonia) (EC 6.3.4.16). Genes: carB (AUC68_11050, A0A1E3VWY1)
  hydrogencarbonate + L-glutamine + 2 ATP + H2O = carbamoyl phosphate + L-glutamate + 2 ADP + phosphate + 2 H(+) [RHEA:18633]
  hydrogencarbonate + NH4(+) + 2 ATP = carbamoyl phosphate + 2 ADP + phosphate + 2 H(+) [RHEA:18029]

Sub-pathway: orotate from (S)-dihydroorotate (quinone route)
Step 1 of 1: dihydroorotate dehydrogenase (quinone) (EC 1.3.5.2). Genes: AUC68_02755 (A0A1E3W2S3)
  (S)-dihydroorotate + a quinone = orotate + a quinol [RHEA:30187]

Sub-pathway: UMP from orotate
Step 2 of 2: orotidine-5'-phosphate decarboxylase (EC 4.1.1.23). Genes: pyrF (AUC68_11945, A0A1E3W7K7)
  orotidine 5'-phosphate + H(+) = UMP + CO2 [RHEA:11596]
